Pathway: Carbon fixation pathways in prokaryotes - Haloarcula salina MBLA0135
KEGG pathway hsaa00720
Organism: Haloarcula salina MBLA0135
Projected from a reference pathway through KEGG orthologs, so not all of it need apply to this organism.
Only part of this genome's gene assignments is listed here.
Class: Metabolism > Energy metabolism

Reactions:
  Succinate => Succinyl-CoA. ATP + Succinate + CoA <=> ADP + Orthophosphate + Succinyl-CoA (R00405, EC 6.2.1.5). Catalysed by succinyl-CoA synthetase alpha subunit: sucD (ACOZ4I_06175); succinyl-CoA synthetase beta subunit: sucC (ACOZ4I_06170).
